Gluconeogenesis in Salisediminibacterium halotolerans

Class: Carbohydrate biosynthesis. Proteins placed by automatic annotation (unreviewed entries).

Member: glucose-6-phosphate isomerase (EC 5.3.1.9). Genes: pgi (SAMN05444126_1169, A0A1H9UV07)
  alpha-D-glucose 6-phosphate = beta-D-fructose 6-phosphate [RHEA:11816]
Member: triose-phosphate isomerase (EC 5.3.1.1). Genes: tpiA (SAMN05444126_1454, A0A1H9WRX2)
  D-glyceraldehyde 3-phosphate = dihydroxyacetone phosphate [RHEA:18585]
Member: phosphoenolpyruvate carboxykinase (ATP) (EC 4.1.1.49). Genes: pckA (SAMN05444126_11640, A0A1H9UWR1)
  oxaloacetate + ATP = phosphoenolpyruvate + ADP + CO2 [RHEA:18617]
Member: L-serine ammonia-lyase (EC 4.3.1.17). Genes: SAMN05444126_10287 (A0A1H9Q0G0)
  L-serine = pyruvate + NH4(+) [RHEA:19169]
